Organism: Halalkalibaculum roseum. Proteins placed by automatic annotation (unreviewed entries).

Sub-pathway: L-isoleucine from 2-oxobutanoate
Step 4 of 4: branched-chain-amino-acid transaminase (EC 2.6.1.42). Genes: G3570_04135 (A0A6M1SUM5)
  L-isoleucine + 2-oxoglutarate = (S)-3-methyl-2-oxopentanoate + L-glutamate [RHEA:24801]
  L-leucine + 2-oxoglutarate = 4-methyl-2-oxopentanoate + L-glutamate [RHEA:18321]
  L-valine + 2-oxoglutarate = 3-methyl-2-oxobutanoate + L-glutamate [RHEA:24813]

Pathway: L-isoleucine biosynthesis (amino-acid biosynthesis) in Halalkalibaculum roseum.
